Organism: Ancylomarina subtilis. Proteins placed by automatic annotation (unreviewed entries).

Member: D-alanine--D-alanine ligase (EC 6.3.2.4). Genes: ddl (EV201_2276, A0A4Q7VB78)
  2 D-alanine + ATP = D-alanyl-D-alanine + ADP + phosphate + H(+) [RHEA:11224]
Member: UDP-N-acetylmuramate dehydrogenase (EC 1.3.1.98). Genes: murB (EV201_3005, A0A4Q7VAM4)
  UDP-N-acetyl-alpha-D-muramate + NADP(+) = UDP-N-acetyl-3-O-(1-carboxyvinyl)-alpha-D-glucosamine + NADPH + H(+) [RHEA:12248]
Member: glutamate racemase (EC 5.1.1.3). Genes: murI (EV201_1622, A0A4Q7VL30)
  L-glutamate = D-glutamate [RHEA:12813]
Member: UDP-N-acetylmuramoyl-L-alanine--D-glutamate ligase (EC 6.3.2.9). Genes: murD (EV201_3247, A0A4Q7V467)
  UDP-N-acetyl-alpha-D-muramoyl-L-alanine + D-glutamate + ATP = UDP-N-acetyl-alpha-D-muramoyl-L-alanyl-D-glutamate + ADP + phosphate + H(+) [RHEA:16429]
Member: UDP-N-acetylglucosamine 1-carboxyvinyltransferase (EC 2.5.1.7). Genes: murA (EV201_1730, A0A4Q7VLE2)
  phosphoenolpyruvate + UDP-N-acetyl-alpha-D-glucosamine = UDP-N-acetyl-3-O-(1-carboxyvinyl)-alpha-D-glucosamine + phosphate [RHEA:18681]
Member: UDP-N-acetylmuramate--L-alanine ligase (EC 6.3.2.8). Genes: murC (EV201_3244, A0A4Q7V9D5)
  UDP-N-acetyl-alpha-D-muramate + L-alanine + ATP = UDP-N-acetyl-alpha-D-muramoyl-L-alanine + ADP + phosphate + H(+) [RHEA:23372]
Member: UDP-N-acetylmuramoyl-L-alanyl-D-glutamate--2,6-diaminopimelate ligase (EC 6.3.2.13). Genes: murE (EV201_3249, A0A4Q7V7F4)
  UDP-N-acetyl-alpha-D-muramoyl-L-alanyl-D-glutamate + meso-2,6-diaminopimelate + ATP = UDP-N-acetyl-alpha-D-muramoyl-L-alanyl-gamma-D-glutamyl-meso-2,6-diaminopimelate + ADP + phosphate + H(+) [RHEA:23676]
Member: UDP-N-acetylmuramoyl-tripeptide--D-alanyl-D-alanine ligase (EC 6.3.2.10). Genes: murF (EV201_2369, A0A4Q7VBL8)
  D-alanyl-D-alanine + UDP-N-acetyl-alpha-D-muramoyl-L-alanyl-gamma-D-glutamyl-meso-2,6-diaminopimelate + ATP = UDP-N-acetyl-alpha-D-muramoyl-L-alanyl-gamma-D-glutamyl-meso-2,6-diaminopimeloyl-D-alanyl-D-alanine + ADP + phosphate + H(+) [RHEA:28374]
Member: phospho-N-acetylmuramoyl-pentapeptide-transferase (EC 2.7.8.13). Genes: mraY (EV201_3248, A0A4Q7V994)
  UDP-N-acetyl-alpha-D-muramoyl-L-alanyl-gamma-D-glutamyl-meso-2,6-diaminopimeloyl-D-alanyl-D-alanine + di-trans,octa-cis-undecaprenyl phosphate = di-trans,octa-cis-undecaprenyl diphospho-N-acetyl-alpha-D-muramoyl-L-alanyl-D-glutamyl-meso-2,6-diaminopimeloyl-D-alanyl-D-alanine + UMP [RHEA:28386]
Member: undecaprenyldiphospho-muramoylpentapeptide beta-N-acetylglucosaminyltransferase (EC 2.4.1.227). Genes: murG (EV201_3245, A0A4V2FRQ6)
  di-trans,octa-cis-undecaprenyl diphospho-N-acetyl-alpha-D-muramoyl-L-alanyl-D-glutamyl-meso-2,6-diaminopimeloyl-D-alanyl-D-alanine + UDP-N-acetyl-alpha-D-glucosamine = di-trans,octa-cis-undecaprenyl diphospho-[N-acetyl-alpha-D-glucosaminyl-(1->4)]-N-acetyl-alpha-D-muramoyl-L-alanyl-D-glutamyl-meso-2,6-diaminopimeloyl-D-alanyl-D-alanine + UDP + H(+) [RHEA:31227]

Pathway: peptidoglycan biosynthesis (cell wall biogenesis) in Ancylomarina subtilis.
